Organism: Ascoidea rubescens DSM 1968. Proteins placed by automatic annotation (unreviewed entries).

Sub-pathway: NAD(+) from nicotinamide D-ribonucleotide
Step 1 of 1: nicotinamide-nucleotide adenylyltransferase (EC 2.7.7.1). Genes: ASCRUDRAFT_74858 (A0A1D2VLL6)
  beta-nicotinamide D-ribonucleotide + ATP + H(+) = diphosphate + NAD(+) [RHEA:21360]

Sub-pathway: nicotinate D-ribonucleotide from nicotinate
Step 1 of 1: nicotinate phosphoribosyltransferase (EC 6.3.4.21). Genes: ASCRUDRAFT_37652 (A0A1D2VCP2)
  5-phospho-alpha-D-ribose 1-diphosphate + nicotinate + ATP + H2O = nicotinate beta-D-ribonucleotide + ADP + phosphate + diphosphate [RHEA:36163]

Sub-pathway: quinolinate from L-kynurenine
Step 1 of 3: kynurenine 3-monooxygenase (EC 1.14.13.9). Genes: BNA4 (ASCRUDRAFT_128968, A0A1D2V9R3), BNA4 (ASCRUDRAFT_71572, A0A1D2VDQ5)
  L-kynurenine + NADPH + O2 + H(+) = 3-hydroxy-L-kynurenine + NADP(+) + H2O [RHEA:20545]
Step 2 of 3: kynureninase (EC 3.7.1.3). Genes: BNA5 (ASCRUDRAFT_32593, A0A1D2VL91)
  3-hydroxy-L-kynurenine + H2O = 3-hydroxyanthranilate + L-alanine + H(+) [RHEA:25143]
  L-kynurenine + H2O = anthranilate + L-alanine + H(+) [RHEA:16813]
Step 3 of 3: 3-hydroxyanthranilate 3,4-dioxygenase (EC 1.13.11.6). Genes: BNA1 (ASCRUDRAFT_7385, A0A1D2VJZ1)
  3-hydroxyanthranilate + O2 = (2Z,4Z)-2-amino-3-carboxymuconate 6-semialdehyde [RHEA:17953]

Sub-pathway: nicotinate D-ribonucleotide from quinolinate
Step 1 of 1: nicotinate-nucleotide diphosphorylase (carboxylating) (EC 2.4.2.19). Genes: ASCRUDRAFT_76356 (A0A1D2VFE7)
  nicotinate beta-D-ribonucleotide + CO2 + diphosphate = quinolinate + 5-phospho-alpha-D-ribose 1-diphosphate + 2 H(+) [RHEA:12733]

Sub-pathway: deamido-NAD(+) from nicotinate D-ribonucleotide
Step 1 of 1: nicotinate-nucleotide adenylyltransferase (EC 2.7.7.18); nicotinamide-nucleotide adenylyltransferase (EC 2.7.7.1). Genes: ASCRUDRAFT_39880 (A0A1D2V8Z5), ASCRUDRAFT_80211 (A0A1D2VJY7)
  nicotinate beta-D-ribonucleotide + ATP + H(+) = deamido-NAD(+) + diphosphate [RHEA:22860]
  beta-nicotinamide D-ribonucleotide + ATP + H(+) = diphosphate + NAD(+) [RHEA:21360]

Sub-pathway: NAD(+) from deamido-NAD(+) (L-Gln route)
Step 1 of 1: NAD(+) synthase (glutamine-hydrolyzing) (EC 6.3.5.1). Genes: ASCRUDRAFT_76362 (A0A1D2VFB3)
  deamido-NAD(+) + L-glutamine + ATP + H2O = L-glutamate + AMP + diphosphate + NAD(+) + H(+) [RHEA:24384]

Pathway: NAD(+) biosynthesis (cofactor biosynthesis) in Ascoidea rubescens DSM 1968.
